L-isoleucine biosynthesis in Halorientalis persicus

Class: Amino-acid biosynthesis. Proteins placed by automatic annotation (unreviewed entries).

Sub-pathway: L-isoleucine from 2-oxobutanoate
Step 1 of 4: acetolactate synthase (EC 2.2.1.6). Genes: SAMN05216388_101570 (A0A1H8R3W1)
  2 pyruvate + H(+) = (2S)-2-acetolactate + CO2 [RHEA:25249]
Step 2 of 4: ketol-acid reductoisomerase (NADP(+)) (EC 1.1.1.86); ketol-acid reductoisomerase [NAD(P)(+)] (EC 1.1.1.383); ketol-acid reductoisomerase (NAD(+)) (EC 1.1.1.382). Genes: ilvC (SAMN05216388_101572, A0A1H8R3R2)
  (2R)-2,3-dihydroxy-3-methylbutanoate + NADP(+) = (2S)-2-acetolactate + NADPH + H(+) [RHEA:22068]
  (2R,3R)-2,3-dihydroxy-3-methylpentanoate + NADP(+) = (S)-2-ethyl-2-hydroxy-3-oxobutanoate + NADPH + H(+) [RHEA:13493]
  (2R)-2,3-dihydroxy-3-methylbutanoate + NAD(+) = (2S)-2-acetolactate + NADH + H(+) [RHEA:30627]
Step 3 of 4: dihydroxy-acid dehydratase (EC 4.2.1.9). Genes: ilvD (SAMN05216388_1001217, A0A1H8D962)
  (2R)-2,3-dihydroxy-3-methylbutanoate = 3-methyl-2-oxobutanoate + H2O [RHEA:24809]
  (2R,3R)-2,3-dihydroxy-3-methylpentanoate = (S)-3-methyl-2-oxopentanoate + H2O [RHEA:27694]
Step 4 of 4: branched-chain-amino-acid transaminase (EC 2.6.1.42). Genes: ilvE (SAMN05216388_100478, A0A1H8I4S5)
  L-valine + 2-oxoglutarate = 3-methyl-2-oxobutanoate + L-glutamate [RHEA:24813]
  L-leucine + 2-oxoglutarate = 4-methyl-2-oxopentanoate + L-glutamate [RHEA:18321]
  L-isoleucine + 2-oxoglutarate = (S)-3-methyl-2-oxopentanoate + L-glutamate [RHEA:24801]

Not placed at a step:
Other members. Genes: SAMN05216388_1003228 (A0A1H8GX25), SAMN05216388_101571 (A0A1H8R3S7)
